Organism: Alloscardovia omnicolens F0580. Proteins placed by automatic annotation (unreviewed entries).

Sub-pathway: L-leucine from 3-methyl-2-oxobutanoate
Step 2 of 4: 3-isopropylmalate dehydratase (EC 4.2.1.33). Genes: leuC (HMPREF9244_00407, U1QVX4), leuD (HMPREF9244_00408, U1RBX8)
  (2R,3S)-3-isopropylmalate = (2S)-2-isopropylmalate [RHEA:32287]
Step 3 of 4: 3-isopropylmalate dehydrogenase (EC 1.1.1.85). Genes: leuB (HMPREF9244_00546, U1SKV6)
  (2R,3S)-3-isopropylmalate + NAD(+) = 4-methyl-2-oxopentanoate + CO2 + NADH [RHEA:32271]
Step 4 of 4: branched-chain-amino-acid transaminase (EC 2.6.1.42). Genes: HMPREF9244_01218 (U1SHK3)
  L-isoleucine + 2-oxoglutarate = (S)-3-methyl-2-oxopentanoate + L-glutamate [RHEA:24801]
  L-valine + 2-oxoglutarate = 3-methyl-2-oxobutanoate + L-glutamate [RHEA:24813]
  L-leucine + 2-oxoglutarate = 4-methyl-2-oxopentanoate + L-glutamate [RHEA:18321]

Pathway: L-leucine biosynthesis (amino-acid biosynthesis) in Alloscardovia omnicolens F0580.
